Pentose phosphate pathway in Homoserinimonas aerilata

Class: Carbohydrate degradation. Proteins placed by automatic annotation (unreviewed entries).

Sub-pathway: D-glyceraldehyde 3-phosphate and beta-D-fructose 6-phosphate from D-ribose 5-phosphate and D-xylulose 5-phosphate (non-oxidative stage)
Step 2 of 3: transaldolase (EC 2.2.1.2). Genes: tal (FB562_1113, A0A542YIY9)
  D-sedoheptulose 7-phosphate + D-glyceraldehyde 3-phosphate = D-erythrose 4-phosphate + beta-D-fructose 6-phosphate [RHEA:17053]

Sub-pathway: D-ribulose 5-phosphate from D-glucose 6-phosphate (oxidative stage)
Step 1 of 3: glucose-6-phosphate dehydrogenase (NADP(+)) (EC 1.1.1.49); glucose-6-phosphate dehydrogenase [NAD(P)(+)] (EC 1.1.1.363). Genes: zwf (FB562_0884, A0A542YI93), zwf (FB562_1111, A0A542YIV8)
  D-glucose 6-phosphate + NADP(+) = 6-phospho-D-glucono-1,5-lactone + NADPH + H(+) [RHEA:15841]
Step 2 of 3: 6-phosphogluconolactonase (EC 3.1.1.31). Genes: pgl (FB562_1109, A0A542YIV9)
  6-phospho-D-glucono-1,5-lactone + H2O = 6-phospho-D-gluconate + H(+) [RHEA:12556]
Step 3 of 3: phosphogluconate dehydrogenase (NADP(+)-dependent, decarboxylating) (EC 1.1.1.44). Genes: FB562_0294 (A0A542YGS0)
  6-phospho-D-gluconate + NADP(+) = D-ribulose 5-phosphate + CO2 + NADPH [RHEA:10116]
